A KEGG organism pathway
Organism: Pseudomonas moorei (Prokaryotes > Bacteria > other Gammaproteobacteria > Pseudomonas)
Projected from a reference pathway through KEGG orthologs, so not all of it need apply to this organism.

Reaction sequence 1 (genes listed for only part of it):
(1) Triacylglycerol => 1,2-Diacyl-sn-glycerol. Triacylglycerol + H2O <=> 1,2-Diacyl-sn-glycerol + Fatty acid (R02250, EC 3.1.1.3). Catalysed by triacylglycerol lipase: PMm318_A17410, PMm318_A39130.
(2) 1,2-Diacyl-sn-glycerol => 1-Acylglycerol. 1,2-Diacyl-sn-glycerol + H2O <=> 1-Acylglycerol + Fatty acid (R02687, EC 3.1.1.3). Catalysed by triacylglycerol lipase: PMm318_A17410, PMm318_A39130.
(3) 1-Acylglycerol => Glycerol. Reaction R01351. No gene is listed for this step.

Further reactions:
- sn-Glycerol 3-phosphate => 1-Acyl-sn-glycerol 3-phosphate. sn-Glycerol 3-phosphate + Acyl-CoA <=> 1-Acyl-sn-glycerol 3-phosphate + CoA (R00851, EC 2.3.1.15). Catalysed by glycerol-3-phosphate O-acyltransferase: plsB (PMm318_A23120).
- 1-Acyl-sn-glycerol 3-phosphate => Phosphatidate. Phosphatidate + CoA <=> 1-Acyl-sn-glycerol 3-phosphate + Acyl-CoA (R02241, EC 2.3.1.51). Catalysed by 1-acyl-sn-glycerol-3-phosphate acyltransferase: PMm318_A12010, PMm318_A54980.
- Glycerol => sn-Glycerol 3-phosphate. ATP + Glycerol <=> ADP + sn-Glycerol 3-phosphate (R00847, EC 2.7.1.30). Catalysed by glycerol kinase: glpK (PMm318_A01250).
- Acyl phosphate + sn-Glycerol 3-phosphate => 1-Acyl-sn-glycerol 3-phosphate. Acyl phosphate + sn-Glycerol 3-phosphate <=> 1-Acyl-sn-glycerol 3-phosphate + Orthophosphate (R12241, EC 2.3.1.275). Catalysed by acyl phosphate:glycerol-3-phosphate acyltransferase: plsY (PMm318_A06860).
- 1,2-Diacyl-sn-glycerol => Phosphatidate. ATP + 1,2-Diacyl-sn-glycerol <=> ADP + Phosphatidate (R02240, EC 2.7.1.107). Catalysed by diacylglycerol kinase (ATP): PMm318_A23750.
- D-Glyceraldehyde <=> D-Glycerate. D-Glyceraldehyde + NAD+ + H2O <=> D-Glycerate + NADH + H+ (R01752, EC 1.2.1.3). Catalysed by aldehyde dehydrogenase (NAD+): PMm318_A41750, dhaS (PMm318_A50780).
- D-Glycerate => 2-Phospho-D-glycerate. D-Glycerate + ATP <=> 2-Phospho-D-glycerate + ADP (R08572, EC 2.7.1.165). Catalysed by glycerate 2-kinase: PMm318_A40960; glycerate 2-kinase: PMm318_A56390.
- Glycerol <=> D-Glyceraldehyde. Glycerol + NADP+ <=> D-Glyceraldehyde + NADPH + H+ (R01041, EC 1.1.1.2). Catalysed by alcohol dehydrogenase (NADP+): yahK (PMm318_A42180).
- Acyl-[acyl-carrier protein] => Acyl phosphate. Acyl-[acyl-carrier protein] + Orthophosphate <=> Acyl phosphate + Acyl-carrier protein (R12240, EC 2.3.1.274). Catalysed by phosphate acyltransferase: plsX (PMm318_A26950).

The pathway described above: Glycerolipid metabolism - Pseudomonas moorei
KEGG pathway pmor00561
Class: Metabolism > Lipid metabolism
